One carbon pool by folate in unclassified Ruminococcus (metagenomic species pangenome msp_0797)
Subsystem of Gut microbiome atlas model msp_0797, a genome-scale metabolic model of unclassified Ruminococcus (metagenomic species pangenome msp_0797). It holds 16 reactions.
The model file names no subsystems; reactions are grouped by the subsystem or pathway that their identifiers have in BiGG, VMH, KEGG or MetaCyc, so a group may be only a fragment of its pathway.

1. 5,6,7,8-Tetrahydrofolate:NAD+ oxidoreductase (rxn00684), EC 1.5.1.3
   NADH + H+ + Dihydrofolate -> NAD + Tetrahydrofolate  (cytosol)

2. Formate:tetrahydrofolate ligase (ADP-forming) (rxn00690), EC 3.5.4.9, 6.3.4.3
   ATP + Formate + Tetrahydrofolate -> ADP + Phosphate + 10-Formyltetrahydrofolate  (cytosol)

3. 5,10-Methenyltetrahydrofolate 5-hydrolase(decyclizing) (rxn01211), EC 3.5.4.9, 6.3.4.3
   H2O + 5-10-Methenyltetrahydrofolate <-> H+ + 10-Formyltetrahydrofolate  (cytosol)

4. 10-Formyltetrahydrofolate:L-methionyl-tRNA N-formyltransferase (rxn06538), EC 2.1.2.9
   10-Formyltetrahydrofolate + L-Methionyl-tRNA -> H+ + Tetrahydrofolate + N-Formylmethionyl-tRNA  (cytosol)

5. dihydrofolate reductase (rxn12649), EC 1.5.1.3
   2 NADP + Tetrahydrofolate -> 2 NADPH + 2 H+ + Folate  (cytosol)

6. 5,6,7,8-Tetrahydrofolate:NAD+ oxidoreductase (rxn14120), EC 1.5.1.3
   2 NAD + Tetrahydrofolate <-> 2 NADH + 2 H+ + Folate  (cytosol)

7. 5,6,7,8-Tetrahydrofolate:NADP+ oxidoreductase (rxn00686), EC 1.5.1.3
   NADPH + H+ + Dihydrofolate -> NADP + Tetrahydrofolate  (cytosol)

8. 5,10-methylenetetrahydrofolate:NADP+ oxidoreductase (rxn00907), EC 1.5.1.5
   NADP + 5-10-Methylenetetrahydrofolate <-> NADPH + 5-10-Methenyltetrahydrofolate  (cytosol)

9. rxn03005, EC 2.1.2.2
   H2O + 5-10-Methenyltetrahydrofolate + GAR -> 2 H+ + Tetrahydrofolate + N-Formyl-GAR  (cytosol)

10. 5-methyltetrahydrofolate:NADP+ oxidoreductase (rxn00910), EC 1.5.1.20, 1.7.99.5
   NADPH + H+ + 5-10-Methylenetetrahydrofolate -> NADP + 5-Methyltetrahydrofolate  (cytosol)

11. Dihydrofolate:NAD+ oxidoreductase (rxn01601), EC 1.5.1.3
   NAD + Dihydrofolate -> NADH + H+ + Folate  (cytosol)

12. Dihydrofolate:NADP+ oxidoreductase (rxn01602), EC 1.5.1.3
   NADP + Dihydrofolate -> NADPH + H+ + Folate  (cytosol)

13. 5-Formyltetrahydrofolate cyclo-ligase (ADP-forming) (rxn01653), EC 6.3.3.2
   ATP + 5-Formyltetrahydrofolate -> ADP + Phosphate + 5-10-Methenyltetrahydrofolate  (cytosol)

14. 5-Formiminotetrahydrofolate ammonia-lyase (cyclizing) (rxn01654), EC 4.3.1.4
   2 H+ + 5-Formiminotetrahydrofolate -> NH3 + 5-10-Methenyltetrahydrofolate  (cytosol)

15. 5-Formyltetrahydrofolate:L-glutamate N-formiminotransferase (rxn02283), EC 2.1.2.5
   L-Glutamate + 5-Formyltetrahydrofolate -> H+ + Tetrahydrofolate + N-Formyl-L-glutamate  (cytosol)

16. 5-methyltetrahydrofolate:NAD+ oxidoreductase (rxn04954), EC 1.5.1.20
   NADH + H+ + 5-10-Methylenetetrahydrofolate -> NAD + 5-Methyltetrahydrofolate  (cytosol)